OBSCN-AS1
Organism: Homo sapiens
Evidence: text mining, prediction, high-throughput screens or automatic expansion of pathway diagrams; not curated as such by hand
Identifier: Q96MR7
Protein name: Putative uncharacterized protein OBSCN-AS1

Text-mined or predicted regulation:
- Transcription factors without a cited paper, each regulates transcription of OBSCN-AS1: EGR1, ESR1, MITF [PAZAR, DoRothEA confidence D]